Amino acid metabolism > biosynthesis > pyruvate family > pyruvate-derived amino acids > valine/leucine/isoleucine aminotransferase
Physcomitrium patens, MapMan bin assignment (PLAZA 5.0)

Identifier: 4.1.3.2.4
Parent bin: Amino acid metabolism > biosynthesis > pyruvate family > pyruvate-derived amino acids

Genes assigned to this bin (5):
- LOC112280560 (branched-chain-amino-acid aminotransferase 5, chloroplastic)
- LOC112288072 (branched-chain-amino-acid aminotransferase 3, chloroplastic)
- LOC112291634 (uncharacterized LOC112291634)
- LOC112292231 (uncharacterized LOC112292231)
- LOC112294855 (uncharacterized LOC112294855)
